Serine biosynthesis in Thermophilibacter immobilis LZLJ-2

Genome GCF_015277515.1 (Actinomycetota); 4 of 4 orthologous groups present.

- SerA, Phosphoglycerate dehydrogenase (COG0111; EC 1.1.1.95): INP52_RS02905 (WP_228478394.1, 321 aa), INP52_RS04805 (WP_194369520.1, 390 aa), INP52_RS08155 (WP_194370745.1, 350 aa), INP52_RS09185 (WP_194371116.1, 309 aa)
- SerC, Phosphoserine aminotransferase (COG1932; EC 2.6.1.52): INP52_RS04810 (WP_194369522.1, 363 aa)
- SerB, Phosphoserine phosphatase (COG0560; EC 3.1.3.3): INP52_RS09355 (WP_194371175.1, 231 aa)
- GlyA, Glycine/serine hydroxymethyltransferase (COG0112; EC 2.1.2.1): INP52_RS00615 (WP_194371508.1, 418 aa)
